CDP-diacylglycerol biosynthesis in Maritalea myrionectae

Class: Phospholipid metabolism. Proteins placed by automatic annotation (unreviewed entries).

Sub-pathway: CDP-diacylglycerol from sn-glycerol 3-phosphate
Step 3 of 3: phosphatidate cytidylyltransferase (EC 2.7.7.41). Genes: MXMO3_02063 (A0A2R4MFA5)
  a 1,2-diacyl-sn-glycero-3-phosphate + CTP + H(+) = a CDP-1,2-diacyl-sn-glycerol + diphosphate [RHEA:16229]
